# Protein homeostasis > proteolysis > metallopeptidase activities > M16 families > peptidase (PQQL-like)

Organism: Durio zibethinus
Source: MapMan bin assignment (PLAZA 5.0)

Genes assigned to this bin (3):
- Duzib150G0514
- Duzib168G1665
- Duzib168G2142

Identifier: 19.4.5.4.1
Parent bin: Protein homeostasis > proteolysis > metallopeptidase activities > M16 families
